One subsystem of AGORA2 Proteus vulgaris NCTC401, a genome-scale metabolic model of Proteus vulgaris NCTC401, version 2.01: 184 reactions and 32 genes (part 2 of 2).
Reactions are grouped by the subsystem they have in other AGORA2 strains.

95. anteisoheptadecanoyl-CDPdiacylglycerolsn-glycerol-3-phosphate 3-phosphatidyltransferase, EC 2.7.8.5
   CDP-1,2-dianteisoheptadecanoylglycerol (14-methyl-hexadecanoyl, anteiso-C17) + Glycerol 3-phosphate → CMP + H+ + Phosphatidylglycerophosphate (14-methyl-hexadecanoyl, anteiso-C17)  (cytoplasm)
   Genes: Proteus_vulgaris_NCTC401__.RAST.CDS.13 or Proteus_vulgaris_NCTC401__.RAST.CDS.3283 or Proteus_vulgaris_NCTC401__.RAST.CDS.1484
   MetaNetX MNXR28717

96. anteisoheptadecanoyl-Phosphatidylglycerophosphate phosphohydrolase, EC 3.1.3.27
   H2O + Phosphatidylglycerophosphate (14-methyl-hexadecanoyl, anteiso-C17) → Phosphatidylglycerol (14-methyl-hexadecanoyl, anteiso-C17) + phosphate  (cytoplasm)
   Genes: Proteus_vulgaris_NCTC401__.RAST.CDS.2891
   MetaNetX MNXR28723

97. anteisoheptadecanoyl-CDPdiacylglycerol-serine O-phosphatidyltransferase, EC 2.7.8.8
   CDP-1,2-dianteisoheptadecanoylglycerol (14-methyl-hexadecanoyl, anteiso-C17) + L-serine → CMP + H+ + Phosphatidylserine (14-methyl-hexadecanoyl, anteiso-C17)  (cytoplasm)
   Genes: Proteus_vulgaris_NCTC401__.RAST.CDS.2
   MetaNetX MNXR28684

98. anteisoheptadecanoyl-phosphatidylserine decarboxylase, EC 4.1.1.65
   H+ + Phosphatidylserine (14-methyl-hexadecanoyl, anteiso-C17) → CO2 + Phosphatidylethanolamine (14-methyl-hexadecanoyl, anteiso-C17)  (cytoplasm)
   Genes: Proteus_vulgaris_NCTC401__.RAST.CDS.425
   MetaNetX MNXR28690

99. isotetradecanoyl-glycerol-3-phosphate O-acyltransferase, EC 2.3.1.15
   Glycerol 3-phosphate + H+ + fa1coa,Iso-C14:0 CoA Isotetradecanoyl-CoA → 1-isotetradecanoyl-sn-glycerol 3-phosphate (12-methyl-tridecanoyl, iso-C14) + CoA  (cytoplasm)
   Genes: Proteus_vulgaris_NCTC401__.RAST.CDS.1967 or (Proteus_vulgaris_NCTC401__.RAST.CDS.2539 and Proteus_vulgaris_NCTC401__.RAST.CDS.1701)
   MetaNetX MNXR28664

100. isotetradecanoyl-1-acylglycerol-3-phosphate O-acyltransferase, EC 2.3.1.51
   1-isotetradecanoyl-sn-glycerol 3-phosphate (12-methyl-tridecanoyl, iso-C14) + fa1coa,Iso-C14:0 CoA Isotetradecanoyl-CoA → CoA + H+ + 1,2-diisotetradecanoyl-sn-glycerol 3-phosphate (12-methyl-tridecanoyl, iso-C14)  (cytoplasm)
   Genes: Proteus_vulgaris_NCTC401__.RAST.CDS.1485 or Proteus_vulgaris_NCTC401__.RAST.CDS.1679
   MetaNetX MNXR28673

101. isotetradecanoyl-phosphatidate cytidylyltransferase, EC 2.7.7.41
   CTP + H+ + 1,2-diisotetradecanoyl-sn-glycerol 3-phosphate (12-methyl-tridecanoyl, iso-C14) → CDP-1,2-diisotetradecanoylglycerol (12-methyl-tridecanoyl, iso-C14) + Diphosphate  (cytoplasm)
   Genes: Proteus_vulgaris_NCTC401__.RAST.CDS.1486 or Proteus_vulgaris_NCTC401__.RAST.CDS.1614
   MetaNetX MNXR80503

102. isotetradecanoyl-CDPdiacylglycerolsn-glycerol-3-phosphate 3-phosphatidyltransferase, EC 2.7.8.5
   CDP-1,2-diisotetradecanoylglycerol (12-methyl-tridecanoyl, iso-C14) + Glycerol 3-phosphate → CMP + H+ + Phosphatidylglycerophosphate (12-methyltridecanoyl, iso-C14)  (cytoplasm)
   Genes: Proteus_vulgaris_NCTC401__.RAST.CDS.13 or Proteus_vulgaris_NCTC401__.RAST.CDS.3283 or Proteus_vulgaris_NCTC401__.RAST.CDS.1484
   MetaNetX MNXR28718

103. isotetradecanoyl-Phosphatidylglycerophosphate phosphohydrolase, EC 3.1.3.27
   H2O + Phosphatidylglycerophosphate (12-methyltridecanoyl, iso-C14) → Phosphatidylglycerol (12-methyltridecanoyl, iso-C14) + phosphate  (cytoplasm)
   Genes: Proteus_vulgaris_NCTC401__.RAST.CDS.2891
   MetaNetX MNXR28724

104. isotetradecanoyl-CDPdiacylglycerol-serine O-phosphatidyltransferase, EC 2.7.8.8
   CDP-1,2-diisotetradecanoylglycerol (12-methyl-tridecanoyl, iso-C14) + L-serine → CMP + H+ + Phosphatidylserine (12-methyl-tridecanoyl, iso-C14)  (cytoplasm)
   Genes: Proteus_vulgaris_NCTC401__.RAST.CDS.2
   MetaNetX MNXR28685

105. isotetradecanoyl-phosphatidylserine decarboxylase, EC 4.1.1.65
   H+ + Phosphatidylserine (12-methyl-tridecanoyl, iso-C14) → CO2 + Phosphatidylethanolamine (12-methyl-tridecanoyl, iso-C14)  (cytoplasm)
   Genes: Proteus_vulgaris_NCTC401__.RAST.CDS.425
   MetaNetX MNXR28691

106. isopentadecanoyl-glycerol-3-phosphate O-acyltransferase, EC 2.3.1.15
   Glycerol 3-phosphate + H+ + fa3coa,Iso-C15:0 CoA Isopentadecanoyl-CoA → 1-isopentadecanoyl-sn-glycerol 3-phosphate (13-methyl-tetradecanoyl, iso-C15) + CoA  (cytoplasm)
   Genes: Proteus_vulgaris_NCTC401__.RAST.CDS.1967 or (Proteus_vulgaris_NCTC401__.RAST.CDS.1701 and Proteus_vulgaris_NCTC401__.RAST.CDS.2539)
   MetaNetX MNXR28665

107. isopentadecanoyl-1-acylglycerol-3-phosphate O-acyltransferase, EC 2.3.1.51
   1-isopentadecanoyl-sn-glycerol 3-phosphate (13-methyl-tetradecanoyl, iso-C15) + fa3coa,Iso-C15:0 CoA Isopentadecanoyl-CoA → CoA + H+ + 1,2-diisopentadecanoyl-sn-glycerol 3-phosphate (13-methyl-tetradecanoyl, iso-C15)  (cytoplasm)
   Genes: Proteus_vulgaris_NCTC401__.RAST.CDS.1485 or Proteus_vulgaris_NCTC401__.RAST.CDS.1679
   MetaNetX MNXR28674

108. isopentadecanoyl-phosphatidate cytidylyltransferase, EC 2.7.7.41
   CTP + H+ + 1,2-diisopentadecanoyl-sn-glycerol 3-phosphate (13-methyl-tetradecanoyl, iso-C15) → CDP-1,2-diisopentadecanoylglycerol (13-methyl-tetradecanoyl, iso-C15) + Diphosphate  (cytoplasm)
   Genes: Proteus_vulgaris_NCTC401__.RAST.CDS.1614 or Proteus_vulgaris_NCTC401__.RAST.CDS.1486
   MetaNetX MNXR80504

109. isopentadecanoyl-CDPdiacylglycerolsn-glycerol-3-phosphate 3-phosphatidyltransferase, EC 2.7.8.5
   CDP-1,2-diisopentadecanoylglycerol (13-methyl-tetradecanoyl, iso-C15) + Glycerol 3-phosphate → CMP + H+ + Phosphatidylglycerophosphate (13-methyltetradecanoyl, iso-C15)  (cytoplasm)
   Genes: Proteus_vulgaris_NCTC401__.RAST.CDS.1484 or Proteus_vulgaris_NCTC401__.RAST.CDS.3283 or Proteus_vulgaris_NCTC401__.RAST.CDS.13
   MetaNetX MNXR28719

110. isopentadecanoyl-Phosphatidylglycerophosphate phosphohydrolase, EC 3.1.3.27
   H2O + Phosphatidylglycerophosphate (13-methyltetradecanoyl, iso-C15) → Phosphatidylglycerol (13-methyltetradecanoyl, iso-C15) + phosphate  (cytoplasm)
   Genes: Proteus_vulgaris_NCTC401__.RAST.CDS.2891
   MetaNetX MNXR28725

111. isopentadecanoyl-CDPdiacylglycerol-serine O-phosphatidyltransferase, EC 2.7.8.8
   CDP-1,2-diisopentadecanoylglycerol (13-methyl-tetradecanoyl, iso-C15) + L-serine → CMP + H+ + Phosphatidylserine (13-methyl-tetradecanoyl, iso-C15)  (cytoplasm)
   Genes: Proteus_vulgaris_NCTC401__.RAST.CDS.2
   MetaNetX MNXR28686

112. isopentadecanoyl-phosphatidylserine decarboxylase, EC 4.1.1.65
   H+ + Phosphatidylserine (13-methyl-tetradecanoyl, iso-C15) → CO2 + Phosphatidylethanolamine (13-methyl-tetradecanoyl, iso-C15)  (cytoplasm)
   Genes: Proteus_vulgaris_NCTC401__.RAST.CDS.425
   MetaNetX MNXR28692

113. isohexadecanoyl-glycerol-3-phosphate O-acyltransferase, EC 2.3.1.15
   Glycerol 3-phosphate + H+ + fa6coa,Iso-C16:0 CoA Isohexadecanoyl-CoA → 1-isohexadecanoyl-sn-glycerol 3-phosphate (14-methyl-pentadecanoyl, iso-C16) + CoA  (cytoplasm)
   Genes: Proteus_vulgaris_NCTC401__.RAST.CDS.1967 or (Proteus_vulgaris_NCTC401__.RAST.CDS.1701 and Proteus_vulgaris_NCTC401__.RAST.CDS.2539)
   MetaNetX MNXR28667

114. isohexadecanoyl-1-acylglycerol-3-phosphate O-acyltransferase, EC 2.3.1.51
   1-isohexadecanoyl-sn-glycerol 3-phosphate (14-methyl-pentadecanoyl, iso-C16) + fa6coa,Iso-C16:0 CoA Isohexadecanoyl-CoA → CoA + H+ + 1,2-diisohexadecanoyl-sn-glycerol 3-phosphate (14-methyl-pentadecanoyl, iso-C16)  (cytoplasm)
   Genes: Proteus_vulgaris_NCTC401__.RAST.CDS.1485 or Proteus_vulgaris_NCTC401__.RAST.CDS.1679
   MetaNetX MNXR28676

115. isohexadecanoyl-phosphatidate cytidylyltransferase, EC 2.7.7.41
   CTP + H+ + 1,2-diisohexadecanoyl-sn-glycerol 3-phosphate (14-methyl-pentadecanoyl, iso-C16) → CDP-1,2-diisohexadecanoylglycerol (14-methyl-pentadecanoyl, iso-C16) + Diphosphate  (cytoplasm)
   Genes: Proteus_vulgaris_NCTC401__.RAST.CDS.1614 or Proteus_vulgaris_NCTC401__.RAST.CDS.1486
   MetaNetX MNXR80506

116. isohexadecanoyl-CDPdiacylglycerolsn-glycerol-3-phosphate 3-phosphatidyltransferase, EC 2.7.8.5
   CDP-1,2-diisohexadecanoylglycerol (14-methyl-pentadecanoyl, iso-C16) + Glycerol 3-phosphate → CMP + H+ + Phosphatidylglycerophosphate (14-methylpentadecanoyl, iso-C16)  (cytoplasm)
   Genes: Proteus_vulgaris_NCTC401__.RAST.CDS.1484 or Proteus_vulgaris_NCTC401__.RAST.CDS.3283 or Proteus_vulgaris_NCTC401__.RAST.CDS.13
   MetaNetX MNXR28721

117. isohexadecanoyl-Phosphatidylglycerophosphate phosphohydrolase, EC 3.1.3.27
   H2O + Phosphatidylglycerophosphate (14-methylpentadecanoyl, iso-C16) → Phosphatidylglycerol (14-methylpentadecanoyl, iso-C16) + phosphate  (cytoplasm)
   Genes: Proteus_vulgaris_NCTC401__.RAST.CDS.2891
   MetaNetX MNXR28727

118. isohexadecanoyl-CDPdiacylglycerol-serine O-phosphatidyltransferase, EC 2.7.8.8
   CDP-1,2-diisohexadecanoylglycerol (14-methyl-pentadecanoyl, iso-C16) + L-serine → CMP + H+ + Phosphatidylserine (14-methyl-pentadecanoyl, iso-C16)  (cytoplasm)
   Genes: Proteus_vulgaris_NCTC401__.RAST.CDS.2
   MetaNetX MNXR28688

119. isohexadecanoyl-phosphatidylserine decarboxylase, EC 4.1.1.65
   H+ + Phosphatidylserine (14-methyl-pentadecanoyl, iso-C16) → CO2 + Phosphatidylethanolamine (14-methyl-pentadecanoyl, iso-C16)  (cytoplasm)
   Genes: Proteus_vulgaris_NCTC401__.RAST.CDS.425
   MetaNetX MNXR28694

120. isoheptadecanoyl-glycerol-3-phosphate O-acyltransferase, EC 2.3.1.15
   Glycerol 3-phosphate + fa11coa, Iso-C17:0 CoA Isoheptadecanoyl-CoA → 1-isoheptadecanoyl-sn-glycerol 3-phosphate (15-methyl-hexadecanoyl, iso-C17) + CoA  (cytoplasm)
   Genes: Proteus_vulgaris_NCTC401__.RAST.CDS.1967 or (Proteus_vulgaris_NCTC401__.RAST.CDS.2539 and Proteus_vulgaris_NCTC401__.RAST.CDS.1701)
   MetaNetX MNXR28662

121. isoheptadecanoyl-1-acylglycerol-3-phosphate O-acyltransferase, EC 2.3.1.51
   1-isoheptadecanoyl-sn-glycerol 3-phosphate (15-methyl-hexadecanoyl, iso-C17) + fa11coa, Iso-C17:0 CoA Isoheptadecanoyl-CoA → CoA + 1,2-diisoheptadecanoyl-sn-glycerol 3-phosphate (15-methyl-hexadecanoyl, iso-C17)  (cytoplasm)
   Genes: Proteus_vulgaris_NCTC401__.RAST.CDS.1485 or Proteus_vulgaris_NCTC401__.RAST.CDS.1679
   MetaNetX MNXR28672

122. isoheptadecanoyl-phosphatidate cytidylyltransferase, EC 2.7.7.41
   CTP + H+ + 1,2-diisoheptadecanoyl-sn-glycerol 3-phosphate (15-methyl-hexadecanoyl, iso-C17) → CDP-1,2-diisoheptadecanoylglycerol (15-methyl-hexadecanoyl, iso-C17) + Diphosphate  (cytoplasm)
   Genes: Proteus_vulgaris_NCTC401__.RAST.CDS.1614 or Proteus_vulgaris_NCTC401__.RAST.CDS.1486
   MetaNetX MNXR80501

123. isoheptadecanoyl-CDPdiacylglycerolsn-glycerol-3-phosphate 3-phosphatidyltransferase, EC 2.7.8.5
   CDP-1,2-diisoheptadecanoylglycerol (15-methyl-hexadecanoyl, iso-C17) + Glycerol 3-phosphate → CMP + H+ + Phosphatidylglycerophosphate (15-methyl-hexadecanoyl, iso-C17)  (cytoplasm)
   Genes: Proteus_vulgaris_NCTC401__.RAST.CDS.13 or Proteus_vulgaris_NCTC401__.RAST.CDS.3283 or Proteus_vulgaris_NCTC401__.RAST.CDS.1484
   MetaNetX MNXR28716

124. isoheptadecanoyl-Phosphatidylglycerophosphate phosphohydrolase, EC 3.1.3.27
   H2O + Phosphatidylglycerophosphate (15-methyl-hexadecanoyl, iso-C17) → Phosphatidylglycerol (15-methyl-hexadecanoyl, iso-C17) + phosphate  (cytoplasm)
   Genes: Proteus_vulgaris_NCTC401__.RAST.CDS.2891
   MetaNetX MNXR28722

125. isoheptadecanoyl-CDPdiacylglycerol-serine O-phosphatidyltransferase, EC 2.7.8.8
   CDP-1,2-diisoheptadecanoylglycerol (15-methyl-hexadecanoyl, iso-C17) + L-serine → CMP + H+ + Phosphatidylserine (15-methyl-hexadecanoyl, iso-C17)  (cytoplasm)
   Genes: Proteus_vulgaris_NCTC401__.RAST.CDS.2
   MetaNetX MNXR28683

126. isoheptadecanoyl-phosphatidylserine decarboxylase, EC 4.1.1.65
   H+ + Phosphatidylserine (15-methyl-hexadecanoyl, iso-C17) → CO2 + Phosphatidylethanolamine (15-methyl-hexadecanoyl, iso-C17)  (cytoplasm)
   Genes: Proteus_vulgaris_NCTC401__.RAST.CDS.425
   MetaNetX MNXR28689

127. glycerol-3-phosphate dehydrogenase (NADP), EC 1.1.1.94
   Glycerol 3-phosphate + NADP+ → Dihydroxyacetone phosphate + H+ + NADPH  (cytoplasm)
   Genes: Proteus_vulgaris_NCTC401__.RAST.CDS.136
   Rhea 11099; KEGG R00844; MetaNetX MNXR99877

128. glycerol-3-phosphate dehydrogenase (ubiquinone-8), EC 1.1.99.5
   Glycerol 3-phosphate + Ubiquinone-8 → Dihydroxyacetone phosphate + Ubiquinol-8  (cytoplasm)
   Genes: Proteus_vulgaris_NCTC401__.RAST.CDS.598 or (Proteus_vulgaris_NCTC401__.RAST.CDS.2491 and Proteus_vulgaris_NCTC401__.RAST.CDS.2492)
   MetaNetX MNXR69074

129. glycerol-3-phosphate dehydrogenase (menaquinone-8), EC 1.1.99.5
   Glycerol 3-phosphate + Menaquinone 8 → Dihydroxyacetone phosphate + Menaquinol 8  (cytoplasm)
   Genes: Proteus_vulgaris_NCTC401__.RAST.CDS.598 or (Proteus_vulgaris_NCTC401__.RAST.CDS.2491 and Proteus_vulgaris_NCTC401__.RAST.CDS.2492)
   MetaNetX MNXR26706

130. glycerol-3-phosphate dehydrogenase (demethylmenaquinone-8), EC 1.1.99.5
   2-Demethylmenaquinone 8 + Glycerol 3-phosphate → 2-Demethylmenaquinol 8 + Dihydroxyacetone phosphate  (cytoplasm)
   Genes: Proteus_vulgaris_NCTC401__.RAST.CDS.598 or (Proteus_vulgaris_NCTC401__.RAST.CDS.2491 and Proteus_vulgaris_NCTC401__.RAST.CDS.2492)
   MetaNetX MNXR69075

131. glycerol 3 phosphate dehydrogenase FAD irreversible
   FAD + Glycerol 3-phosphate → Dihydroxyacetone phosphate + FADH2  (cytoplasm)
   Genes: Proteus_vulgaris_NCTC401__.RAST.CDS.2491 or Proteus_vulgaris_NCTC401__.RAST.CDS.598 or Proteus_vulgaris_NCTC401__.RAST.CDS.2492

132. Phosphatidylserine syntase (n-C14:0), EC 2.7.8.8
   CDP-1,2-ditetradecanoylglycerol + L-serine → CMP + H+ + phosphatidylserine (ditetradecanoyl, n-C14:0)  (cytoplasm)
   Genes: Proteus_vulgaris_NCTC401__.RAST.CDS.2
   MetaNetX MNXR69813

133. Phosphatidylserine decarboxylase (n-C14:0), EC 4.1.1.65
   H+ + phosphatidylserine (ditetradecanoyl, n-C14:0) → CO2 + phosphatidylethanolamine (ditetradecanoyl, n-C14:0)  (cytoplasm)
   Genes: Proteus_vulgaris_NCTC401__.RAST.CDS.425
   MetaNetX MNXR69802

134. diacylglycerol kinase (n-C12:0), EC 2.7.1.107
   1,2-Diacyl-sn-glycerol (didodecanoyl, n-C12:0) + ATP → ADP + H+ + 1,2-didodecanoyl-sn-glycerol 3-phosphate  (cytoplasm)
   Genes: Proteus_vulgaris_NCTC401__.RAST.CDS.1966
   MetaNetX MNXR94179

135. diacylglycerol kinase (n-C14:0), EC 2.7.1.107
   1,2-Diacyl-sn-glycerol (ditetradecanoyl, n-C14:0) + ATP → ADP + H+ + 1,2-ditetradecanoyl-sn-glycerol 3-phosphate  (cytoplasm)
   Genes: Proteus_vulgaris_NCTC401__.RAST.CDS.1966
   MetaNetX MNXR94180

136. diacylglycerol kinase (n-C14:1), EC 2.7.1.107
   1,2-Diacyl-sn-glycerol (ditetradec-7-enoyl, n-C14:1) + ATP → ADP + H+ + 1,2-ditetradec-7-enoyl-sn-glycerol 3-phosphate  (cytoplasm)
   Genes: Proteus_vulgaris_NCTC401__.RAST.CDS.1966
   MetaNetX MNXR94181

137. diacylglycerol kinase (n-C16:0), EC 2.7.1.107
   1,2-Diacyl-sn-glycerol (dihexadecanoyl, n-C16:0) + ATP → ADP + H+ + 1,2-dihexadecanoyl-sn-glycerol 3-phosphate  (cytoplasm)
   Genes: Proteus_vulgaris_NCTC401__.RAST.CDS.1966
   MetaNetX MNXR82117

138. diacylglycerol kinase (n-C16:1), EC 2.7.1.107
   1,2-Diacyl-sn-glycerol (dihexadec-9-enoyl, n-C16:1) + ATP → ADP + H+ + 1,2-dihexadec-9-enoyl-sn-glycerol 3-phosphate  (cytoplasm)
   Genes: Proteus_vulgaris_NCTC401__.RAST.CDS.1966
   MetaNetX MNXR94182

139. diacylglycerol kinase (n-C18:0), EC 2.7.1.107
   1,2-Diacyl-sn-glycerol (dioctadecanoyl, n-C18:0) + ATP → ADP + H+ + 1,2-dioctadecanoyl-sn-glycerol 3-phosphate  (cytoplasm)
   Genes: Proteus_vulgaris_NCTC401__.RAST.CDS.1966
   MetaNetX MNXR94183

140. diacylglycerol kinase (n-C18:1), EC 2.7.1.107
   1,2-Diacyl-sn-glycerol (dioctadec-11-enoyl, n-C18:1) + ATP → ADP + H+ + 1,2-dioctadec-11-enoyl-sn-glycerol 3-phosphate  (cytoplasm)
   Genes: Proteus_vulgaris_NCTC401__.RAST.CDS.1966
   MetaNetX MNXR94184

141. Glycerophosphodiester Phosphodiesterase (Glycerophosphocholine), EC 3.1.4.2, 3.1.4.46
   sn-Glycero-3-phosphocholine + H2O → Choline + Glycerol 3-phosphate + H+  (cytoplasm)
   Genes: Proteus_vulgaris_NCTC401__.RAST.CDS.2466 or Proteus_vulgaris_NCTC401__.RAST.CDS.2023 or Proteus_vulgaris_NCTC401__.RAST.CDS.2494
   Rhea 16064; KEGG R01030; MetaNetX MNXR100410

142. anteisoheptadecanoyl-Diacylglycerol kinase, EC 2.7.1.107
   1,2-Dianteisoheptadecanoyl-sn-glycerol + ATP → ADP + H+ + 1,2-dianteisoheptadecanoyl-sn-glycerol 3-phosphate (14-methyl-hexadecanoyl, anteiso-C17)  (cytoplasm)
   Genes: Proteus_vulgaris_NCTC401__.RAST.CDS.1966
   MetaNetX MNXR28711

143. anteisopentadecanoyl-Diacylglycerol kinase, EC 2.7.1.107
   1,2-Dianteisopentadecanoyl-sn-glycerol + ATP → ADP + H+ + 1,2-dianteisopentadecanoyl-sn-glycerol 3-phosphate (12-methyl-tetradecanoyl, anteiso-C15)  (cytoplasm)
   Genes: Proteus_vulgaris_NCTC401__.RAST.CDS.1966
   MetaNetX MNXR28714

144. isoheptadecanoyl-Diacylglycerol kinase, EC 2.7.1.107
   1,2-Diisoheptadecanoyl-sn-glycerol + ATP → ADP + H+ + 1,2-diisoheptadecanoyl-sn-glycerol 3-phosphate (15-methyl-hexadecanoyl, iso-C17)  (cytoplasm)
   Genes: Proteus_vulgaris_NCTC401__.RAST.CDS.1966
   MetaNetX MNXR28710

145. isohexadecanoyl-Diacylglycerol kinase, EC 2.7.1.107
   1,2-Diisohexadecanoyl-sn-glycerol + ATP → ADP + H+ + 1,2-diisohexadecanoyl-sn-glycerol 3-phosphate (14-methyl-pentadecanoyl, iso-C16)  (cytoplasm)
   Genes: Proteus_vulgaris_NCTC401__.RAST.CDS.1966
   MetaNetX MNXR28715

146. isopentadecanoyl-Diacylglycerol kinase, EC 2.7.1.107
   1,2-Diisopentadecanoyl-sn-glycerol + ATP → ADP + H+ + 1,2-diisopentadecanoyl-sn-glycerol 3-phosphate (13-methyl-tetradecanoyl, iso-C15)  (cytoplasm)
   Genes: Proteus_vulgaris_NCTC401__.RAST.CDS.1966
   MetaNetX MNXR28713

147. isotetradecanoyl-Diacylglycerol kinase, EC 2.7.1.107
   1,2-Diisotetradecanoyl-sn-glycerol + ATP → ADP + H+ + 1,2-diisotetradecanoyl-sn-glycerol 3-phosphate (12-methyl-tridecanoyl, iso-C14)  (cytoplasm)
   Genes: Proteus_vulgaris_NCTC401__.RAST.CDS.1966
   MetaNetX MNXR28712

148. Lysophospholipase L1 (2-acylglycerophosphoethanolamine, n-C12:0), EC 3.1.1.5
   1-Acyl-sn-glycero-3-phosphoethanolamine (n-C12:0) + H2O → laurate + sn-Glycero-3-phosphoethanolamine + H+  (cytoplasm)
   Genes: Proteus_vulgaris_NCTC401__.RAST.CDS.433
   MetaNetX MNXR94194

149. Glycerophosphodiester phosphodiesterase (Glycerophosphoethanolamine), EC 3.1.4.46
   sn-Glycero-3-phosphoethanolamine + H2O → Ethanolamine + Glycerol 3-phosphate + H+  (cytoplasm)
   Genes: Proteus_vulgaris_NCTC401__.RAST.CDS.2466 or Proteus_vulgaris_NCTC401__.RAST.CDS.2023 or Proteus_vulgaris_NCTC401__.RAST.CDS.2494
   MetaNetX MNXR2803

150. Lysophospholipase L1 (2-acylglycerophosphoethanolamine, n-C14:0), EC 3.1.1.5
   1-Acyl-sn-glycero-3-phosphoethanolamine (n-C14:0) + H2O → sn-Glycero-3-phosphoethanolamine + H+ + tetradecanoate (n-C14:0)  (cytoplasm)
   Genes: Proteus_vulgaris_NCTC401__.RAST.CDS.433
   MetaNetX MNXR3277

151. Lysophospholipase L1 (2-acylglycerophosphoethanolamine, n-C14:1), EC 3.1.1.5
   1-Acyl-sn-glycero-3-phosphoethanolamine (n-C14:1) + H2O → sn-Glycero-3-phosphoethanolamine + H+ + tetradecenoate (n-C14:1)  (cytoplasm)
   Genes: Proteus_vulgaris_NCTC401__.RAST.CDS.433
   MetaNetX MNXR94195

152. Lysophospholipase L1 (2-acylglycerophosphoethanolamine, n-C16:0), EC 3.1.1.5
   1-Acyl-sn-glycero-3-phosphoethanolamine (n-C16:0) + H2O → sn-Glycero-3-phosphoethanolamine + H+ + Hexadecanoate (n-C16:0)  (cytoplasm)
   Genes: Proteus_vulgaris_NCTC401__.RAST.CDS.433
   MetaNetX MNXR3279

153. Lysophospholipase L1 (2-acylglycerophosphoethanolamine, n-C16:1), EC 3.1.1.5
   1-Acyl-sn-glycero-3-phosphoethanolamine (n-C16:1) + H2O → sn-Glycero-3-phosphoethanolamine + H+ + Hexadecenoate (n-C16:1)  (cytoplasm)
   Genes: Proteus_vulgaris_NCTC401__.RAST.CDS.433
   MetaNetX MNXR94196

154. Lysophospholipase L1 (2-acylglycerophosphoethanolamine, n-C18:0), EC 3.1.1.5
   1-Acyl-sn-glycero-3-phosphoethanolamine (n-C18:0) + H2O → sn-Glycero-3-phosphoethanolamine + H+ + octadecanoate (n-C18:0)  (cytoplasm)
   Genes: Proteus_vulgaris_NCTC401__.RAST.CDS.433
   MetaNetX MNXR80382

155. Lysophospholipase L1 (2-acylglycerophosphoethanolamine, n-C18:1), EC 3.1.1.5
   1-Acyl-sn-glycero-3-phosphoethanolamine (n-C18:1) + H2O → sn-Glycero-3-phosphoethanolamine + H+ + octadecenoate (n-C18:1)  (cytoplasm)
   Genes: Proteus_vulgaris_NCTC401__.RAST.CDS.433
   MetaNetX MNXR80383

156. Lysophospholipase L1 (2-acylglycerophosphoglycerol, n-C12:0), EC 3.1.1.5
   1-Acyl-sn-glycero-3-phosphoglycerol (n-C12:0) + H2O → laurate + Glycerophosphoglycerol + H+  (cytoplasm)
   Genes: Proteus_vulgaris_NCTC401__.RAST.CDS.433
   MetaNetX MNXR94197

157. Glycerophosphodiester phosphodiesterase (Glycerophosphoglycerol), EC 3.1.4.46
   Glycerophosphoglycerol + H2O → Glycerol 3-phosphate + Glycerol + H+  (cytoplasm)
   Genes: Proteus_vulgaris_NCTC401__.RAST.CDS.2023 or Proteus_vulgaris_NCTC401__.RAST.CDS.2466 or Proteus_vulgaris_NCTC401__.RAST.CDS.2494
   MetaNetX MNXR69183

158. Lysophospholipase L1 (2-acylglycerophosphoglycerol, n-C14:0), EC 3.1.1.5
   1-Acyl-sn-glycero-3-phosphoglycerol (n-C14:0) + H2O → Glycerophosphoglycerol + H+ + tetradecanoate (n-C14:0)  (cytoplasm)
   Genes: Proteus_vulgaris_NCTC401__.RAST.CDS.433
   MetaNetX MNXR94198

159. Lysophospholipase L1 (2-acylglycerophosphoglycerol, n-C14:1), EC 3.1.1.5
   1-Acyl-sn-glycero-3-phosphoglycerol (n-C14:1) + H2O → Glycerophosphoglycerol + H+ + tetradecenoate (n-C14:1)  (cytoplasm)
   Genes: Proteus_vulgaris_NCTC401__.RAST.CDS.433
   MetaNetX MNXR94199

160. Lysophospholipase L1 (2-acylglycerophosphoglycerol, n-C16:0), EC 3.1.1.5
   1-Acyl-sn-glycero-3-phosphoglycerol (n-C16:0) + H2O → Glycerophosphoglycerol + H+ + Hexadecanoate (n-C16:0)  (cytoplasm)
   Genes: Proteus_vulgaris_NCTC401__.RAST.CDS.433
   MetaNetX MNXR94200

161. Lysophospholipase L1 (2-acylglycerophosphoglycerol, n-C16:1), EC 3.1.1.5
   1-Acyl-sn-glycero-3-phosphoglycerol (n-C16:1) + H2O → Glycerophosphoglycerol + H+ + Hexadecenoate (n-C16:1)  (cytoplasm)
   Genes: Proteus_vulgaris_NCTC401__.RAST.CDS.433
   MetaNetX MNXR94201

162. Lysophospholipase L1 (2-acylglycerophosphoglycerol, n-C18:0), EC 3.1.1.5
   1-Acyl-sn-glycero-3-phosphoglycerol (n-C18:0) + H2O → Glycerophosphoglycerol + H+ + octadecanoate (n-C18:0)  (cytoplasm)
   Genes: Proteus_vulgaris_NCTC401__.RAST.CDS.433
   MetaNetX MNXR94202

163. Lysophospholipase L1 (2-acylglycerophosphoglycerol, n-C18:1), EC 3.1.1.5
   1-Acyl-sn-glycero-3-phosphoglycerol (n-C18:1) + H2O → Glycerophosphoglycerol + H+ + octadecenoate (n-C18:1)  (cytoplasm)
   Genes: Proteus_vulgaris_NCTC401__.RAST.CDS.433
   MetaNetX MNXR69346

164. Lysophospholipase L2 (2-acylglycerophosphotidate, n-C12:0), EC 3.1.1.5
   2-dodecanoyl-sn-glycerol 3-phosphate + H2O → laurate + Glycerol 3-phosphate + 2 H+  (cytoplasm)
   Genes: Proteus_vulgaris_NCTC401__.RAST.CDS.433
   MetaNetX MNXR69347

165. Lysophospholipase L2 (2-acylglycerophosphotidate, n-C14:0), EC 3.1.1.5
   2-tetradecanoyl-sn-glycerol 3-phosphate + H2O → Glycerol 3-phosphate + 2 H+ + tetradecanoate (n-C14:0)  (cytoplasm)
   Genes: Proteus_vulgaris_NCTC401__.RAST.CDS.433
   MetaNetX MNXR69348

166. Lysophospholipase L2 (2-acylglycerophosphotidate, n-C14:1), EC 3.1.1.5
   2-tetradec-7-enoyl-sn-glycerol 3-phosphate + H2O → Glycerol 3-phosphate + 2 H+ + tetradecenoate (n-C14:1)  (cytoplasm)
   Genes: Proteus_vulgaris_NCTC401__.RAST.CDS.433
   MetaNetX MNXR69349

167. Lysophospholipase L2 (2-acylglycerophosphotidate, n-C16:0), EC 3.1.1.5
   2-hexadecanoyl-sn-glycerol 3-phosphate + H2O → Glycerol 3-phosphate + 2 H+ + Hexadecanoate (n-C16:0)  (cytoplasm)
   Genes: Proteus_vulgaris_NCTC401__.RAST.CDS.433
   MetaNetX MNXR83224

168. Lysophospholipase L2 (2-acylglycerophosphotidate, n-C16:1), EC 3.1.1.5
   2-hexadec-9-enoyl-sn-glycerol 3-phosphate + H2O → Glycerol 3-phosphate + 2 H+ + Hexadecenoate (n-C16:1)  (cytoplasm)
   Genes: Proteus_vulgaris_NCTC401__.RAST.CDS.433
   MetaNetX MNXR80385

169. Lysophospholipase L2 (2-acylglycerophosphotidate, n-C18:0), EC 3.1.1.5
   2-octadecanoyl-sn-glycerol 3-phosphate + H2O → Glycerol 3-phosphate + 2 H+ + octadecanoate (n-C18:0)  (cytoplasm)
   Genes: Proteus_vulgaris_NCTC401__.RAST.CDS.433
   MetaNetX MNXR83225

170. Lysophospholipase L2 (2-acylglycerophosphotidate, n-C18:1), EC 3.1.1.5
   2-octadec-11-enoyl-sn-glycerol 3-phosphate + H2O → Glycerol 3-phosphate + 2 H+ + octadecenoate (n-C18:1)  (cytoplasm)
   Genes: Proteus_vulgaris_NCTC401__.RAST.CDS.433
   MetaNetX MNXR69352

171. Lysophospholipase L2 (2-acylglycerophosphoethanolamine, n-C12:0), EC 3.1.1.5
   2-Acyl-sn-glycero-3-phosphoethanolamine (n-C12:0) + H2O → laurate + sn-Glycero-3-phosphoethanolamine + H+  (cytoplasm)
   Genes: Proteus_vulgaris_NCTC401__.RAST.CDS.433
   MetaNetX MNXR94217

172. Lysophospholipase L2 (2-acylglycerophosphoethanolamine, n-C14:0), EC 3.1.1.5
   2-Acyl-sn-glycero-3-phosphoethanolamine (n-C14:0) + H2O → sn-Glycero-3-phosphoethanolamine + H+ + tetradecanoate (n-C14:0)  (cytoplasm)
   Genes: Proteus_vulgaris_NCTC401__.RAST.CDS.433
   MetaNetX MNXR3312

173. Lysophospholipase L2 (2-acylglycerophosphoethanolamine, n-C14:1), EC 3.1.1.5
   2-Acyl-sn-glycero-3-phosphoethanolamine (n-C14:1) + H2O → sn-Glycero-3-phosphoethanolamine + H+ + tetradecenoate (n-C14:1)  (cytoplasm)
   Genes: Proteus_vulgaris_NCTC401__.RAST.CDS.433
   MetaNetX MNXR94218

174. Lysophospholipase L2 (2-acylglycerophosphoethanolamine, n-C16:0), EC 3.1.1.5
   2-Acyl-sn-glycero-3-phosphoethanolamine (n-C16:0) + H2O → sn-Glycero-3-phosphoethanolamine + H+ + Hexadecanoate (n-C16:0)  (cytoplasm)
   Genes: Proteus_vulgaris_NCTC401__.RAST.CDS.433
   MetaNetX MNXR69370

175. Lysophospholipase L2 (2-acylglycerophosphoethanolamine, n-C16:1), EC 3.1.1.5
   2-Acyl-sn-glycero-3-phosphoethanolamine (n-C16:1) + H2O → sn-Glycero-3-phosphoethanolamine + H+ + Hexadecenoate (n-C16:1)  (cytoplasm)
   Genes: Proteus_vulgaris_NCTC401__.RAST.CDS.433
   MetaNetX MNXR94219

176. Lysophospholipase L2 (2-acylglycerophosphoethanolamine, n-C18:0), EC 3.1.1.5
   2-Acyl-sn-glycero-3-phosphoethanolamine (n-C18:0) + H2O → sn-Glycero-3-phosphoethanolamine + H+ + octadecanoate (n-C18:0)  (cytoplasm)
   Genes: Proteus_vulgaris_NCTC401__.RAST.CDS.433
   MetaNetX MNXR69371

177. Lysophospholipase L2 (2-acylglycerophosphoethanolamine, n-C18:1), EC 3.1.1.5
   2-Acyl-sn-glycero-3-phosphoethanolamine (n-C18:1) + H2O → sn-Glycero-3-phosphoethanolamine + H+ + octadecenoate (n-C18:1)  (cytoplasm)
   Genes: Proteus_vulgaris_NCTC401__.RAST.CDS.433
   MetaNetX MNXR94220

178. Lysophospholipase L2 (2-acylglycerophosphoglycerol, n-C12:0), EC 3.1.1.5
   2-Acyl-sn-glycero-3-phosphoglycerol (n-C12:0) + H2O → laurate + Glycerophosphoglycerol + H+  (cytoplasm)
   Genes: Proteus_vulgaris_NCTC401__.RAST.CDS.433
   MetaNetX MNXR94221

179. Lysophospholipase L2 (2-acylglycerophosphoglycerol, n-C14:0), EC 3.1.1.5
   2-Acyl-sn-glycero-3-phosphoglycerol (n-C14:0) + H2O → Glycerophosphoglycerol + H+ + tetradecanoate (n-C14:0)  (cytoplasm)
   Genes: Proteus_vulgaris_NCTC401__.RAST.CDS.433
   MetaNetX MNXR94222

180. Lysophospholipase L2 (2-acylglycerophosphoglycerol, n-C14:1), EC 3.1.1.5
   2-Acyl-sn-glycero-3-phosphoglycerol (n-C14:1) + H2O → Glycerophosphoglycerol + H+ + tetradecenoate (n-C14:1)  (cytoplasm)
   Genes: Proteus_vulgaris_NCTC401__.RAST.CDS.433
   MetaNetX MNXR94223

181. Lysophospholipase L2 (2-acylglycerophosphoglycerol, n-C16:0), EC 3.1.1.5
   2-Acyl-sn-glycero-3-phosphoglycerol (n-C16:0) + H2O → Glycerophosphoglycerol + H+ + Hexadecanoate (n-C16:0)  (cytoplasm)
   Genes: Proteus_vulgaris_NCTC401__.RAST.CDS.433
   MetaNetX MNXR94224

182. Lysophospholipase L2 (2-acylglycerophosphoglycerol, n-C16:1), EC 3.1.1.5
   2-Acyl-sn-glycero-3-phosphoglycerol (n-C16:1) + H2O → Glycerophosphoglycerol + H+ + Hexadecenoate (n-C16:1)  (cytoplasm)
   Genes: Proteus_vulgaris_NCTC401__.RAST.CDS.433
   MetaNetX MNXR94225

183. Lysophospholipase L2 (2-acylglycerophosphoglycerol, n-C18:0), EC 3.1.1.5
   2-Acyl-sn-glycero-3-phosphoglycerol (n-C18:0) + H2O → Glycerophosphoglycerol + H+ + octadecanoate (n-C18:0)  (cytoplasm)
   Genes: Proteus_vulgaris_NCTC401__.RAST.CDS.433
   MetaNetX MNXR94226

184. Lysophospholipase L2 (2-acylglycerophosphoglycerol, n-C18:1), EC 3.1.1.5
   2-Acyl-sn-glycero-3-phosphoglycerol (n-C18:1) + H2O → Glycerophosphoglycerol + H+ + octadecenoate (n-C18:1)  (cytoplasm)
   Genes: Proteus_vulgaris_NCTC401__.RAST.CDS.433
   MetaNetX MNXR94227

Subsystem: Glycerophospholipid metabolism